Organism: Carica papaya
Source: MapMan bin assignment (PLAZA 5.0)

Genes assigned to this bin (3):
- Cpa.g.sc13.217
- Cpa.g.sc209.37
- Cpa.g.sc55.85

MapMan bin: RNA processing > RNA 3'-end processing > mRNA polyadenylation > poly(A) RNA polymerase activity > poly(A) RNA polymerase regulatory protein
Identifier: 16.3.1.1.2
Parent bin: RNA processing > RNA 3'-end processing > mRNA polyadenylation > poly(A) RNA polymerase activity
